BCAT1
Organism: Homo sapiens

Predicted complexes listed under this subunit:
- BCAT1, MORN5 [hu.MAP3]
- BCAT1, ADPRH, MORN5, PRXL2B [hu.MAP3]